Organism: Chondrus crispus
Source: MapMan bin assignment (Mercator4 X4, Ensembl Plants 39)

Synthase ChlG (1):
- CHC_T00008377001 (chlorophyll a synthase)

Geranylgeranyl reductase ChlP (1):
CHC_T00009478001

B reductase complex (1):
CHC_T00004615001

MapMan bin: Coenzyme metabolism > tetrapyrrol biosynthesis > chlorophyll metabolism > chlorophyll(ide) interconversions
Identifier: 7.12.6.6
Parent bin: Coenzyme metabolism > tetrapyrrol biosynthesis > chlorophyll metabolism
Child terms with annotated genes: Coenzyme metabolism > tetrapyrrol biosynthesis > chlorophyll metabolism > chlorophyll(ide) interconversions > chlorophyll synthase ChlG (1); Coenzyme metabolism > tetrapyrrol biosynthesis > chlorophyll metabolism > chlorophyll(ide) interconversions > geranylgeranyl reductase ChlP (1); Coenzyme metabolism > tetrapyrrol biosynthesis > chlorophyll metabolism > chlorophyll(ide) interconversions > chlorophyll b reductase complex (1)
